Vesicle trafficking > endocytic trafficking > clathrin-independent machinery > adapter protein (Flotillin)
Digitaria exilis, MapMan bin assignment (PLAZA 5.0)

Identifier: 22.4.5.1
Parent bin: Vesicle trafficking > endocytic trafficking > clathrin-independent machinery

Genes assigned to this bin (4):
Dexi9A01G0020320, Dexi9B01G0019850, Dexi9B01G0019840, Dexi9A01G0020310
